EMBL GEMs Lysinibacillus odysseyi 34hs 1 NBRC 100172: Glycine and Serine Metabolism
Organism: Lysinibacillus odysseyi 34hs 1 NBRC 100172
10 reactions and 12 genes.
The model file names no subsystems; reactions are grouped by the subsystem or pathway that their identifiers have in BiGG, VMH, KEGG or MetaCyc, so a group may be only a fragment of its pathway.

1. Alanine glyoxylate aminotransferase  irreversible, EC 2.6.1.44
   L-Alanine + Glyoxylate ⇌ Glycine + Pyruvate  (cytosol)
   Genes: WP_036151476.1

2. Glycine hydroxymethyltransferase, reversible, EC 2.1.2.1
   L-Serine + 5,6,7,8-Tetrahydrofolate ⇌ Glycine + H2O + 5,10-Methylenetetrahydrofolate  (cytosol)
   Genes: WP_036150823.1

3. Glycine C-acetyltransferase, EC 2.3.1.37
   Acetyl-CoA + Glycine ⇌ L-2-Amino-3-oxobutanoate + CoA  (cytosol)
   Genes: WP_036153249.1

4. D-serine dehydrogenase
   NADP+ + D-Serine ⇌ 2-Aminomalonate semialdehyde + H+ + NADPH  (cytosol)
   Genes: WP_036154664.1

5. L-serine dehydrogenase, EC 1.1.1.276
   NADP+ + L-Serine ⇌ 2-Aminomalonate semialdehyde + H+ + NADPH  (cytosol)
   Genes: WP_036154664.1

6. Glycerate kinase, EC 2.7.1.31
   ATP + (R)-Glycerate → D-Glycerate 2-phosphate + ADP + H+  (cytosol)
   Genes: WP_036154349.1

7. Phosphoglycerate dehydrogenase, EC 1.1.1.95
   3-Phospho-D-glycerate + NAD+ → 3-Phosphohydroxypyruvate + H+ + NADH  (cytosol)
   Genes: WP_036150561.1 or WP_052124951.1

8. Phosphoserine transaminase, EC 2.6.1.52
   3-Phosphohydroxypyruvate + L-Glutamate → 2-Oxoglutarate + O-Phospho-L-serine  (cytosol)
   Genes: WP_036157706.1 or WP_036157984.1

9. D-serine deaminase, EC 4.3.1.18
   D-Serine → Ammonium + Pyruvate  (cytosol)
   Genes: WP_036158447.1

10. L-serine deaminase, EC 4.3.1.19
   L-Serine → Ammonium + Pyruvate  (cytosol)
   Genes: WP_036151170.1 and WP_036151172.1

Genes: WP_036151476.1, WP_036154664.1, WP_036150823.1, WP_036153249.1, WP_036154349.1, WP_036150561.1, WP_052124951.1, WP_036157706.1, WP_036157984.1, WP_036158447.1, WP_036151170.1, WP_036151172.1